One subsystem of EMBL GEMs Streptomyces varsoviensis NRRL ISP 5346, a genome-scale metabolic model of Streptomyces varsoviensis NRRL ISP 5346: 3 reactions and 4 genes.
The model file names no subsystems; reactions are grouped by the subsystem or pathway that their identifiers have in BiGG, VMH, KEGG or MetaCyc, so a group may be only a fragment of its pathway.

1. HSDx, EC 1.1.1.3
   L-Homoserine + Nicotinamide adenine dinucleotide <=> L-Aspartate 4-semialdehyde + H+ + Nicotinamide adenine dinucleotide - reduced  (cytosol)
   Genes: WP_030889634.1

2. L-allo-Threonine Aldolase, EC 4.1.2.5
   L-Allo-threonine => Acetaldehyde + Glycine  (cytosol)
   Genes: WP_030882903.1 or WP_030889657.1

3. Threonine aldolase, EC 4.1.2.5
   L-Threonine => Acetaldehyde + Glycine  (cytosol)
   Genes: WP_030882903.1 or WP_030889657.1 or WP_030891467.1

Genes: WP_030889634.1, WP_030882903.1, WP_030889657.1, WP_030891467.1

Subsystem: Glycine, serine, alanine, and threonine metabolism